Cell wall organisation > hemicellulose > xylan > biosynthesis > glucuronosyltransferase activities
Eragrostis curvula, MapMan bin assignment (PLAZA 5.0)

Identifier: 21.2.2.1.2
Parent bin: Cell wall organisation > hemicellulose > xylan > biosynthesis
Child terms with annotated genes: Cell wall organisation > hemicellulose > xylan > biosynthesis > glucuronosyltransferase activities > glucuronosyltransferase (GUX) (4)

Cell wall organisation > hemicellulose > xylan > biosynthesis > glucuronosyltransferase activities > glucuronosyltransferase (GUX) (4):
EJB05_07794, EJB05_18236, EJB05_21276, EJB05_40303
